# Ether lipid metabolism - Amycolatopsis cynarae
KEGG pathway acyn00565
Organism: Amycolatopsis cynarae (Prokaryotes > Bacteria > Actinomycetota > Amycolatopsis)
Genes are placed on KEGG's reference pathway by orthology. The organism may not use every step.
Only part of this genome's gene assignments is listed here.
Class: Metabolism > Lipid metabolism

[Reactions]
* O-1-Alk-1-enyl-2-acyl-sn-glycero-3-phosphoethanolamine => 1-Alkenyl-2-acylglycerol. O-1-Alk-1-enyl-2-acyl-sn-glycero-3-phosphoethanolamine + H2O <=> 1-Alkenyl-2-acylglycerol + Ethanolamine phosphate (R07381, EC 3.1.4.3). Catalysed by phospholipase C: ORV05_19545.
